Protein processing in endoplasmic reticulum - Dyadobacter endophyticus
KEGG pathway dend04141
Organism: Dyadobacter endophyticus (Prokaryotes > Bacteria > Bacteroidota > Dyadobacter)
The steps and any description are KEGG's general ones. This genome's genes are matched to them by orthology.
Only part of this genome's gene assignments is listed here.
Class: Genetic Information Processing > Folding, sorting and degradation

Genes
- ACN9ML_22575: Hsp20/alpha crystallin family protein [K13993]
